Flowering under drought stress

Organism: Citrullus lanatus
Source: Plant Reactome R-CLA-9928785

Inferred computationally, by protein orthology, from the curated rice pathway; names of forms and residue numbers follow that pathway's proteins.

Parent pathway: Responses to stimuli: abiotic stimuli and stresses
Contains the pathways:
- Severe drought
- Mild drought

Participating genes (sub-pathways included) (23): Cla006991, Cla009504, Cla010793, Cla013783, Cla014139, Cla014683, Cla015606, Cla016019, Cla016148, Cla016392, Cla017699, Cla018261, Cla018392, Cla018432, Cla018592, Cla018797, Cla018819, Cla018821, Cla022108, Cla022378, Cla022580, Cla022663, Cla022831